# Predicted complex LRRC59-POR-SRPRB
Organism: Homo sapiens
Complex Portal accession: CPX-17312

Components:
- POR (NADPH--cytochrome P450 reductase, UniProt P16435)
- LRRC59 (Leucine-rich repeat-containing protein 59, UniProt Q96AG4)
- SRPRB (Signal recognition particle receptor subunit beta, UniProt Q9Y5M8)

hu.MAP: huMAP3_01918.1
Evidence: machine learning method evidence used in automatic assertion (ECO:0008004)